Pathway: Fluorobenzoate degradation - Scandinavium goeteborgense
KEGG pathway sgoe00364
Organism: Scandinavium goeteborgense (Prokaryotes > Bacteria > Enterobacteria > Scandinavium)
The steps and any description are KEGG's general ones. This genome's genes are matched to them by orthology.
Class: Metabolism > Xenobiotics biodegradation and metabolism

[Reactions]
3-Fluorocatechol => 2-Fluoro-cis,cis-muconate. 3-Fluorocatechol + Oxygen <=> 2-Fluoro-cis,cis-muconate (R08114, EC 1.13.11.1). Catalysed by catechol 1,2-dioxygenase: catA (A8O29_009785).
5-Fluoromuconolactone => 2-Maleylacetate. 5-Fluoromuconolactone + H2O <=> 2-Maleylacetate + Hydrofluoric acid (R08120, EC 3.1.1.45). Catalysed by carboxymethylenebutenolidase: A8O29_021560, A8O29_004130.
4-Fluorocatechol => 3-Fluoro-cis,cis-muconate. 4-Fluorocatechol + Oxygen <=> 3-Fluoro-cis,cis-muconate (R08115, EC 1.13.11.1). Catalysed by catechol 1,2-dioxygenase: catA.
3-Fluoro-cis,cis-muconate <=> 4-Fluoromuconolactone (R08116, EC 5.5.1.1). Catalysed by muconate cycloisomerase: A8O29_009775.
4-Fluoromuconolactone => 2-Maleylacetate. 4-Fluoromuconolactone + H2O <=> 2-Maleylacetate + Hydrofluoric acid (R08121, EC 3.1.1.45). Catalysed by carboxymethylenebutenolidase: A8O29_021560, A8O29_004130.
